Ligand: CLU
Organism: Gallus gallus

Receptors in cell-cell communication lists:
1. LRP2: listed by ConnectomeDB2025; inferred from the human pair; PMID 11772027, 7768901
2. LRP8 (Low-density lipoprotein receptor-related protein 8): listed by ConnectomeDB2025; inferred from the human pair; PMID 24381170
3. TREM2: listed by ConnectomeDB2025; inferred from the human pair; PMID 27477018
4. VLDLR (Very low-density lipoprotein receptor): listed by ConnectomeDB2025; inferred from the human pair; PMID 24381170